One subsystem of AGORA2 Eubacterium biforme DSM 3989, a genome-scale metabolic model of Eubacterium biforme DSM 3989, version 2.01: 13 reactions and 9 genes.

1. 1-deoxy-D-xylulose 5-phosphate synthase, EC 4.1.3.37
   Glyceraldehyde 3-phosphate + H+ + Pyruvate → CO2 + 1-deoxy-D-xylulose 5-phosphate  (cytosol)
   Genes: 518637.5.1272.peg or 518637.5.1547.peg

2. 1-deoxy-D-xylulose reductoisomerase, reversible, EC 1.1.1.267
   1-deoxy-D-xylulose 5-phosphate + H+ + NADPH ⇌ 2-C-methyl-D-erythritol 4-phosphate + NADP+  (cytosol)
   Genes: 518637.5.peg.859

3. 2-C-methyl-D-erythritol 4-phosphate cytidylyltransferase, EC 2.7.7.60
   2-C-methyl-D-erythritol 4-phosphate + CTP + H+ → 4-(cytidine 5-diphospho)-2-C-methyl-D-erythritol + Diphosphate  (cytosol)
   Genes: 518637.5.peg.426

4. 4-(cytidine 5-diphospho)-2-C-methyl-D-erythritol kinase, EC 2.7.1.148
   4-(cytidine 5-diphospho)-2-C-methyl-D-erythritol + ATP → 2-phospho-4-(cytidine 5-diphospho)-2-C-methyl-D-erythritol + ADP + H+  (cytosol)
   Genes: 518637.5.peg.2128

5. 2-C-methyl-D-erythritol 2,4-cyclodiphosphate synthase, EC 4.6.1.12
   2-phospho-4-(cytidine 5-diphospho)-2-C-methyl-D-erythritol → 2-C-methyl-D-erythritol 2,4-cyclodiphosphate + CMP  (cytosol)
   Genes: 518637.5.peg.356

6. 2C-methyl-D-erythritol 2,4 cyclodiphosphate dehydratase, EC 1.17.7.1
   2-C-methyl-D-erythritol 2,4-cyclodiphosphate + NADH → 1-hydroxy-2-methyl-2-(E)-butenyl 4-diphosphate + H2O + NAD+  (cytosol)
   Genes: 518637.5.peg.1200

7. 1-hydroxy-2-methyl-2-(E)-butenyl 4-diphosphate reductase (dmpp), EC 1.17.1.2
   1-hydroxy-2-methyl-2-(E)-butenyl 4-diphosphate + H+ + NADH → Dimethylallyl diphosphate + H2O + NAD+  (cytosol)
   Genes: 518637.5.peg.1197

8. 4-hydroxy-3-methylbut-2-enyl diphosphate reductase (NADP), reversible, EC 1.17.1.2
   1-hydroxy-2-methyl-2-(E)-butenyl 4-diphosphate + H+ + NADPH ⇌ Dimethylallyl diphosphate + H2O + NADP+  (cytosol)
   Genes: 518637.5.peg.1197

9. 1-hydroxy-2-methyl-2-(E)-butenyl 4-diphosphate reductase (ipdp), EC 1.17.1.2
   1-hydroxy-2-methyl-2-(E)-butenyl 4-diphosphate + H+ + NADH → H2O + Isopentenyl diphosphate + NAD+  (cytosol)
   Genes: 518637.5.peg.1197

10. geranylgeranyltranstransferase, EC 2.5.1.81
   2-trans,6-trans,10-trans-geranylgeranyl diphosphate(3-) + Isopentenyl diphosphate → all-trans-Pentaprenyl diphosphate + Diphosphate  (cytosol)
   Genes: 518637.5.peg.1855

11. trans-pentaprenyltranstransferase, EC 2.5.1.90
   Isopentenyl diphosphate + all-trans-Pentaprenyl diphosphate → all-trans-Hexaprenyl diphosphate + Diphosphate  (cytosol)
   Genes: 518637.5.peg.1855

12. trans-hexaprenyltranstransferase, EC 2.5.1.30
   all-trans-Hexaprenyl diphosphate + Isopentenyl diphosphate → all-trans-Heptaprenyl diphosphate + Diphosphate  (cytosol)
   Genes: 518637.5.peg.1855

13. isopentenyl-diphosphateNAD(P)+ oxidoreductase, EC 1.17.1.2
   1-hydroxy-2-methyl-2-(E)-butenyl 4-diphosphate + H+ + NADPH → H2O + Isopentenyl diphosphate + NADP+  (cytosol)
   Genes: 518637.5.peg.1197

Subsystem: Terpenoid backbone biosynthesis